Malonyl-CoA biosynthesis in Natronoflexus pectinivorans

Class: Lipid metabolism. Proteins placed by automatic annotation (unreviewed entries).

Other members. Genes: EV194_103247 (A0A4R2GNQ8)
